MapMan bin: Protein degradation > peptide tagging > Ubiquitin (UBQ)-anchor addition (ubiquitylation) > UBQ-ligase E3 activities > Cullin-based ubiquitylation complexes > SKP1-CUL1-FBX (SCF) E3 ligase complexes > F-BOX substrate adaptor components > ADO component
Species: Arabidopsis thaliana
Database: MapMan bin assignment (Mercator4 X4, Ensembl Plants 39)
Identifier: 19.4.1.5.4.1.4.4
Parent bin: Protein degradation > peptide tagging > Ubiquitin (UBQ)-anchor addition (ubiquitylation) > UBQ-ligase E3 activities > Cullin-based ubiquitylation complexes > SKP1-CUL1-FBX (SCF) E3 ligase complexes > F-BOX substrate adaptor components

Genes assigned to this bin (2):
- ZTL (Galactose oxidase/kelch repeat superfamily protein)
- LKP2 (LOV KELCH protein 2)
